Fatty acids biosynthesis in Xylophilus rhododendri KACC 21265

Genome GCF_009906855.1 (Betaproteobacteria); 15 of 15 orthologous groups present.

- AccA, Acetyl-CoA carboxylase alpha subunit (COG0825; EC 6.4.1.2): GT347_RS01380 (WP_160550277.1, 327 aa)
- AccB, Biotin carboxyl carrier protein (COG0511): GT347_RS03775 (WP_160550692.1, 562 aa), GT347_RS18605 (WP_160553626.1, 152 aa)
- AccC, Biotin carboxylase (COG0439; EC 6.3.4.14): GT347_RS18610 (WP_160553627.1, 449 aa)
- AccD, Acetyl-CoA carboxylase beta subunit (COG0777; EC 6.4.1.2): GT347_RS23685 (WP_160554528.1, 290 aa)
- FabD, Malonyl CoA-acyl carrier protein transacylase (COG0331; EC 2.3.1.39): GT347_RS08580 (WP_160551562.1, 314 aa)
- FabH, 3-oxoacyl-[acyl-carrier-protein] synthase III (COG0332; EC 2.3.1.41;EC 2.3.1.180): GT347_RS08080 (WP_160551471.1, 345 aa), GT347_RS08585 (WP_160551563.1, 333 aa)
- FabG, 3-oxoacyl-[acyl-carrier-protein] reductase (COG1028; EC 1.1.1.100): GT347_RS00040 (WP_160550045.1, 261 aa), GT347_RS01010 (WP_160550211.1, 254 aa), GT347_RS01665 (WP_160550328.1, 253 aa), GT347_RS01885 (WP_160550367.1, 303 aa), GT347_RS02005 (WP_160550389.1, 266 aa), GT347_RS02015 (WP_160550391.1, 274 aa), GT347_RS02785 (WP_160550522.1, 260 aa), GT347_RS02930 (WP_160550547.1, 251 aa), GT347_RS04110 (WP_160550750.1, 245 aa), GT347_RS05200 (WP_160550950.1, 248 aa), GT347_RS05225 (WP_160550955.1, 252 aa), GT347_RS05465 (WP_160551000.1, 235 aa), GT347_RS05470 (WP_195812400.1, 253 aa), GT347_RS06175 (WP_160551128.1, 271 aa), GT347_RS06325 (WP_160551156.1, 267 aa), GT347_RS06380 (WP_160551166.1, 259 aa), GT347_RS07085 (WP_160551292.1, 263 aa), GT347_RS07100 (WP_160551295.1, 263 aa), GT347_RS08085 (WP_160551472.1, 251 aa), GT347_RS08090 (WP_160551473.1, 254 aa), GT347_RS08290 (WP_160551511.1, 250 aa), GT347_RS08370 (WP_160551526.1, 252 aa), GT347_RS08575 (WP_160551561.1, 248 aa), GT347_RS08785 (WP_160551598.1, 260 aa), GT347_RS09260 (WP_160551676.1, 263 aa), GT347_RS09305 (WP_160551685.1, 281 aa), GT347_RS12370 (WP_160552232.1, 253 aa), GT347_RS15505 (WP_160553038.1, 255 aa), GT347_RS16255 (WP_160553206.1, 243 aa), GT347_RS17025 (WP_160553337.1, 249 aa), GT347_RS17060 (WP_160553342.1, 265 aa), GT347_RS18860 (WP_160553670.1, 256 aa), GT347_RS19855 (WP_160553851.1, 259 aa), GT347_RS19865 (WP_160553852.1, 253 aa), GT347_RS21785 (WP_160554187.1, 254 aa), GT347_RS22015 (WP_160554227.1, 232 aa), GT347_RS22460 (WP_160554304.1, 249 aa), GT347_RS22470 (WP_160554306.1, 245 aa), GT347_RS22515 (WP_160555488.1, 271 aa), GT347_RS22915 (WP_160554389.1, 264 aa), GT347_RS25565 (WP_160554867.1, 255 aa), GT347_RS26025 (WP_160554949.1, 243 aa), GT347_RS26570 (WP_160555048.1, 248 aa), GT347_RS26815 (WP_160555092.1, 250 aa), GT347_RS26980 (WP_160555120.1, 250 aa), GT347_RS26985 (WP_229722957.1, 291 aa)
- FabA, 3-hydroxymyristoyl/3-hydroxydecanoyl-[acyl carrier protein] dehydratase (COG0764; EC 4.2.1.59): GT347_RS02605 (WP_160550491.1, 146 aa)
- FabI, Enoyl-[acyl-carrier-protein] reductase (COG0623; EC 1.3.1.9): GT347_RS01725 (WP_160550340.1, 263 aa)
- FabB, 3-oxoacyl-[acyl-carrier-protein] synthase (COG0304; EC 2.3.1.41): GT347_RS08565 (WP_160551559.1, 415 aa)
- PaaJ, Acetyl-CoA acetyltransferase (COG0183; EC 2.3.1.9): GT347_RS01875 (WP_160550366.1, 392 aa), GT347_RS04115 (WP_160550751.1, 392 aa), GT347_RS15655 (WP_160553069.1, 394 aa), GT347_RS16250 (WP_160555390.1, 401 aa), GT347_RS22325 (WP_160554280.1, 393 aa)
- FadB, 3-hydroxyacyl-CoA dehydrogenase (COG1250; EC 1.1.1.35): GT347_RS06140 (WP_160551122.1, 321 aa), GT347_RS10710 (WP_160551940.1, 282 aa), GT347_RS19045 (WP_160553703.1, 322 aa), GT347_RS22230 (WP_160554263.1, 327 aa), GT347_RS22330 (WP_160554281.1, 710 aa)
- CaiD, Enoyl-CoA hydratase/carnithine racemase (COG1024; EC 4.2.1.17;EC 4.2.1.149): GT347_RS04305 (WP_160550788.1, 259 aa), GT347_RS05415 (WP_160550991.1, 257 aa), GT347_RS05515 (WP_160551008.1, 256 aa), GT347_RS06595 (WP_160551207.1, 264 aa), GT347_RS07810 (WP_160551425.1, 254 aa), GT347_RS15770 (WP_160553100.1, 261 aa), GT347_RS16565 (WP_160553260.1, 258 aa), GT347_RS16575 (WP_160553262.1, 354 aa), GT347_RS22310 (WP_160554277.1, 268 aa), GT347_RS22330 (WP_160554281.1, 710 aa), GT347_RS22625 (WP_160554334.1, 256 aa), GT347_RS25405 (WP_160554838.1, 263 aa)
- CaiA, Acyl-CoA dehydrogenase (COG1960; EC 1.3.99.-): GT347_RS00440 (WP_195812380.1, 565 aa), GT347_RS01940 (WP_160550377.1, 389 aa), GT347_RS03995 (WP_160555211.1, 382 aa), GT347_RS05420 (WP_160550992.1, 390 aa), GT347_RS06225 (WP_229722737.1, 340 aa), GT347_RS07490 (WP_160551366.1, 608 aa), GT347_RS11625 (WP_160552105.1, 390 aa), GT347_RS15760 (WP_160553097.1, 390 aa), GT347_RS16580 (WP_160553263.1, 385 aa), GT347_RS19990 (WP_160553869.1, 399 aa), GT347_RS20760 (WP_160554005.1, 566 aa), GT347_RS22315 (WP_160554278.1, 379 aa), GT347_RS22320 (WP_160554279.1, 398 aa), GT347_RS22630 (WP_229722437.1, 406 aa), GT347_RS22635 (WP_160554335.1, 357 aa), GT347_RS24710 (WP_160554717.1, 393 aa), GT347_RS24735 (WP_160554722.1, 419 aa), GT347_RS25415 (WP_160554840.1, 387 aa), GT347_RS25420 (WP_160554841.1, 325 aa), GT347_RS26990 (WP_160555122.1, 411 aa)
- AcpP, Acyl carrier protein (COG0236): GT347_RS08075 (WP_160551470.1, 76 aa), GT347_RS08570 (WP_160551560.1, 79 aa)
